Organism: Botryotinia narcissicola. Proteins placed by automatic annotation (unreviewed entries).

Other members. Genes: BOTNAR_0389g00030 (A0A4Z1HNY6), BOTNAR_0391g00100 (A0A4Z1HTG0)

Pathway: protein neddylation (protein modification) in Botryotinia narcissicola.
